Pathway: O-Antigen nucleotide sugar biosynthesis - Rhodanobacter thiooxydans
KEGG pathway rth00541
Organism: Rhodanobacter thiooxydans (Prokaryotes > Bacteria > other Gammaproteobacteria > Rhodanobacter)
Genes are placed on KEGG's reference pathway by orthology. The organism may not use every step.
Class: Metabolism > Glycan biosynthesis and metabolism

dTDP-L-Rha biosynthesis, Glc-1P => dTDP-L-Rha (module M00793, complete in this genome)
(1) D-Glucose 1-phosphate => dTDP-glucose. dTTP + D-Glucose 1-phosphate <=> Diphosphate + dTDP-glucose (R02328, EC 2.7.7.24). Catalysed by glucose-1-phosphate thymidylyltransferase: rfbA (LRK53_04360).
(2) dTDP-glucose => dTDP-4-oxo-6-deoxy-D-glucose. dTDP-glucose <=> dTDP-4-oxo-6-deoxy-D-glucose + H2O (R06513, EC 4.2.1.46). Catalysed by dTDP-glucose 4,6-dehydratase: rfbB (LRK53_04365).
(3) dTDP-4-oxo-6-deoxy-D-glucose <=> dTDP-4-dehydro-beta-L-rhamnose (R06514, EC 5.1.3.13). Catalysed by dTDP-4-dehydrorhamnose 3,5-epimerase: rfbC (LRK53_04355).
(4) dTDP-4-dehydro-beta-L-rhamnose => dTDP-L-rhamnose. dTDP-L-rhamnose + NADP+ <=> dTDP-4-dehydro-beta-L-rhamnose + NADPH + H+ (R02777, EC 1.1.1.133). Catalysed by dTDP-4-dehydrorhamnose reductase: rfbD (LRK53_04350), LRK53_04425.

UDP-L-FucNAc biosynthesis, UDP-GlcNAc => UDP-L-FucNAc (module M00923, partly present)
(1) UDP-N-acetyl-alpha-D-glucosamine => UDP-2-acetamido-2,6-dideoxy-beta-L-arabino-hexos-4-ulose. UDP-N-acetyl-alpha-D-glucosamine <=> UDP-2-acetamido-2,6-dideoxy-beta-L-arabino-hexos-4-ulose + H2O (R09697, EC 4.2.1.115). Catalysed by UDP-N-acetylglucosamine 4,6-dehydratase: LRK53_04420.
(2) UDP-2-acetamido-2,6-dideoxy-beta-L-arabino-hexos-4-ulose => UDP-2-acetamido-2,6-dideoxy-beta-L-lyxo-4-hexulose. Reaction R12553. No gene is listed for this step.
(3) UDP-2-acetamido-2,6-dideoxy-beta-L-lyxo-4-hexulose => UDP-2-acetamido-2,6-dideoxy-beta-L-talose. Reaction R12552. No gene is listed for this step.
(4) UDP-2-acetamido-2,6-dideoxy-beta-L-talose <=> UDP-N-acetyl-beta-L-fucosamine (R10676, EC 5.1.3.28). Catalysed by UDP-N-acetyl-L-fucosamine synthase: wecB (LRK53_04415).

UDP-GalNAcA biosynthesis, UDP-GlcNAc => UDP-GalNAcA (module M01036, partly present)
(1) UDP-N-acetyl-alpha-D-glucosamine => UDP-N-acetyl-2-amino-2-deoxy-D-glucuronate. UDP-N-acetyl-alpha-D-glucosamine + 2 NAD+ + H2O <=> UDP-N-acetyl-2-amino-2-deoxy-D-glucuronate + 2 NADH + 2 H+ (R00421, EC 1.1.1.136). Catalysed by UDP-N-acetyl-D-glucosamine/UDP-N-acetyl-D-galactosamine dehydrogenase: tviB (LRK53_11625), LRK53_16565.
(2) UDP-N-acetyl-2-amino-2-deoxy-D-glucuronate <=> UDP-N-acetyl-D-galactosaminuronic acid. Reaction R08706. No gene is listed for this step.
(3) From the substrate of step 1: UDP-N-acetyl-alpha-D-glucosamine => UDP-N-acetyl-D-galactosamine. Reaction R00418. No gene is listed for this step.
(4) UDP-N-acetyl-D-galactosamine => UDP-N-acetyl-D-galactosaminuronic acid. UDP-N-acetyl-D-galactosamine + 2 NAD+ + H2O <=> UDP-N-acetyl-D-galactosaminuronic acid + 2 NADH + 2 H+ (R06894, EC 1.1.1.-). Catalysed by UDP-N-acetyl-D-glucosamine/UDP-N-acetyl-D-galactosamine dehydrogenase: tviB, LRK53_16565.

Further reactions
* UDP-glucose => UDP-glucuronate. UDP-glucose + H2O + 2 NAD+ <=> UDP-glucuronate + 2 NADH + 2 H+ (R00286, EC 1.1.1.22). Catalysed by UDPglucose 6-dehydrogenase: LRK53_12035.
* CDP-4-dehydro-6-deoxy-D-glucose => CDP-4-dehydro-3,6-dideoxy-D-glucose. CDP-4-dehydro-3,6-dideoxy-D-glucose + NAD+ + H2O <=> CDP-4-dehydro-6-deoxy-D-glucose + NADH + H+ (R03391, EC 1.17.1.1). Catalysed by CDP-4-dehydro-6-deoxyglucose reductase, E3: LRK53_01510.
* CDP-4-dehydro-6-deoxy-D-glucose => CDP-4-dehydro-3,6-dideoxy-D-glucose. CDP-4-dehydro-3,6-dideoxy-D-glucose + NADP+ + H2O <=> CDP-4-dehydro-6-deoxy-D-glucose + NADPH + H+ (R03392, EC 1.17.1.1). Catalysed by CDP-4-dehydro-6-deoxyglucose reductase, E3: LRK53_01510.
* GDP-4-dehydro-6-deoxy-D-mannose => GDP-4-amino-4,6-dideoxy-alpha-D-mannose. GDP-4-amino-4,6-dideoxy-alpha-D-mannose + 2-Oxoglutarate <=> GDP-4-dehydro-6-deoxy-D-mannose + L-Glutamate (R10460, EC 2.6.1.102). Catalysed by perosamine synthetase: LRK53_07000.
* UDP-N-acetyl-alpha-D-glucosamine <=> UDP-N-acetyl-D-mannosamine (R00420, EC 5.1.3.14). Catalysed by UDP-N-acetylglucosamine 2-epimerase (non-hydrolysing): wecB (LRK53_15295).
* D-Mannose 1-phosphate <=> GDP-mannose. GTP + D-Mannose 1-phosphate <=> Diphosphate + GDP-mannose (R00885, EC 2.7.7.13). Catalysed by mannose-1-phosphate guanylyltransferase / mannose-6-phosphate isomerase: LRK53_04345.
* D-Glucose 1-phosphate <=> UDP-glucose. UTP + D-Glucose 1-phosphate <=> Diphosphate + UDP-glucose (R00289, EC 2.7.7.9). Catalysed by UTP--glucose-1-phosphate uridylyltransferase: galU (LRK53_11295).
* N-Acetyl-alpha-D-glucosamine 1-phosphate => UDP-N-acetyl-alpha-D-glucosamine. UTP + N-Acetyl-alpha-D-glucosamine 1-phosphate <=> Diphosphate + UDP-N-acetyl-alpha-D-glucosamine (R00416, EC 2.7.7.23). Catalysed by bifunctional UDP-N-acetylglucosamine pyrophosphorylase / glucosamine-1-phosphate N-acetyltransferase: glmU (LRK53_02210).

Other genes on the map
* galE (LRK53_11605): UDP-glucose 4-epimerase GalE [K01784; EC 5.1.3.2]
* LRK53_06725: NAD-dependent epimerase [K08679; EC 5.1.3.6]
* LRK53_11630: NAD-dependent epimerase [K08679; EC 5.1.3.6]

Modules complete in this genome
* CMP-KDO biosynthesis, ribulose-5P => CMP-KDO (M00063)
* dTDP-L-Rha biosynthesis, Glc-1P => dTDP-L-Rha (M00793)
